Organism: Dictyocaulus viviparus. Proteins placed by automatic annotation (unreviewed entries).

Sub-pathway: CTP from cytidine
Step 1 of 3: uridine/cytidine kinase (EC 2.7.1.48). Genes: DICVIV_05385 (A0A0D8XVD8)
  uridine + ATP = UMP + ADP + H(+) [RHEA:16825]
  cytidine + ATP = CMP + ADP + H(+) [RHEA:24674]
Step 1 of 3: uridine/cytidine kinase (EC 2.7.1.48). Genes: DICVIV_00018 (A0A0D8YA07)
  cytidine + ATP = CMP + ADP + H(+) [RHEA:24674]
  uridine + ATP = UMP + ADP + H(+) [RHEA:16825]

Pathway: CTP biosynthesis via salvage pathway (pyrimidine metabolism) in Dictyocaulus viviparus.
